MapMan bin: RNA biosynthesis > RNA polymerase II-dependent transcription > transcription co-activation > MEDIATOR complex > regulatory kinase module > component MED13
Species: Helianthus annuus
Database: MapMan bin assignment (PLAZA 5.0)
Identifier: 15.3.4.4.4.2
Parent bin: RNA biosynthesis > RNA polymerase II-dependent transcription > transcription co-activation > MEDIATOR complex > regulatory kinase module

Genes assigned to this bin (1):
- HanXRQChr13g0405791
